Organism: Skermania piniformis DSM 43998, genome GCF_019285775.1 (Actinomycetota); 12 of 18 orthologous groups of one pathway present.

- GlpA, Glycerol-3-phosphate dehydrogenase (COG0578; EC 1.1.5.3): KV203_RS04195 (WP_246600533.1, 516 aa), KV203_RS15990 (WP_066472462.1, 577 aa)
- GpsA, Glycerol-3-phosphate dehydrogenase (COG0240; EC 1.1.1.94): KV203_RS12365 (WP_066467376.1, 330 aa)
- PksG, 3-hydroxy-3-methylglutaryl CoA synthase (COG3425; EC 2.3.3.10): KV203_RS08535 (WP_066467932.1, 397 aa)
- Idi, Isopentenyldiphosphate isomerase (COG1443; EC 5.3.3.2): KV203_RS07515 (WP_066471741.1, 180 aa)
- LldD, Isopentenyl-diphosphate delta-isomerase (COG1304; EC 5.3.3.2): KV203_RS01105 (WP_066467040.1, 390 aa), KV203_RS02220 (WP_066466881.1, 416 aa)
- Dxr, 1-deoxy-D-xylulose 5-phosphate reductoisomerase (COG0743; EC 1.1.1.267): KV203_RS12005 (WP_066475131.1, 384 aa)
- IspA, Geranylgeranyl pyrophosphate synthase (COG0142; EC 2.5.1.10): KV203_RS03370 (WP_174522011.1, 335 aa), KV203_RS06925 (WP_066473069.1, 365 aa), KV203_RS07535 (WP_066471735.1, 346 aa)
- IspD, 2-C-methyl-D-erythritol 4-phosphate cytidylyltransferase (COG1211; EC 2.7.7.60): KV203_RS17730 (WP_066469651.1, 219 aa)
- IspE, 4-diphosphocytidyl-2-C-methyl-D-erythritol 2-phosphate synthase (COG1947; EC 2.7.1.148): KV203_RS14590 (WP_066471149.1, 307 aa)
- IspF, 2-C-methyl-D-erythritol 2,4-cyclodiphosphate synthase (COG0245; EC 4.6.1.12): KV203_RS17725 (WP_066469540.1, 169 aa)
- IspG, 4-hydroxy-3-methylbut-2-enyl diphosphate synthase IspG/GcpE (COG0821; EC 1.17.7.1;EC 1.17.7.3): KV203_RS11995 (WP_066475124.1, 387 aa)
- IspH, 4-Hydroxy-3-methylbut-2-enyl diphosphate reductase IspH (COG0761; EC 1.17.7.4): KV203_RS04560 (WP_066468491.1, 334 aa)
Not found in this genome: DAK1 (COG2376), GldA (COG0371), HMG1 (COG1257), ERG12 (COG1577), ERG8 (COG3890), MVD1 (COG3407)

Pathway or system: Isoprenoid biosynthesis.
